MapMan bin: DNA damage response > DNA-protein crosslink (DPC) repair
Species: Carpinus fangiana
Database: MapMan bin assignment (PLAZA 5.0)
Identifier: 14.10
Parent bin: DNA damage response
Child terms with annotated genes: DNA damage response > DNA-protein crosslink (DPC) repair > protein component peptidase (WSS1a) (1)

DNA damage response > DNA-protein crosslink (DPC) repair > protein component peptidase (WSS1a) (1):
- Cfa022425
